Organism: Capsicum annuum
Source: MapMan bin assignment (PLAZA 5.0)

MIP family (49):
CAN.G861.16 CAN.G467.1 CAN.G1545.1 CAN.G920.3 CAN.G298.3 CAN.G1184.2 CAN.G245.6 CAN.G588.13 CAN.G62.35 CAN.G216.2 CAN.G298.1 CAN.G1381.8 CAN.G815.3 CAN.G1381.9 CAN.G588.86 CAN.G610.69 CAN.G411.29 CAN.G298.2 CAN.G407.53 CAN.G1432.12 CAN.G960.54 CAN.G792.10 CAN.G890.5 CAN.G488.29 CAN.G1298.6
CAN.G298.4 CAN.G792.78 CAN.G420.10 CAN.G78.85 CAN.G280.18 CAN.G888.8 CAN.G65.60 CAN.G1152.13 CAN.G625.87 CAN.G888.7 CAN.G415.6 CAN.G777.1 CAN.G1169.2 CAN.G564.27 CAN.G48.31 CAN.G613.1 CAN.G774.55 CAN.G65.203 CAN.G394.19 CAN.G888.6 CAN.G411.30 CAN.G631.27 CAN.G1569.5 CAN.G438.40

Anion channel (6):
CAN.G198.12, CAN.G608.16, CAN.G630.28, CAN.G851.19, CAN.G926.7, CAN.G97.44

Anion channel (20):
CAN.G1415.14, CAN.G1726.2, CAN.G201.18, CAN.G242.5, CAN.G303.66, CAN.G438.130, CAN.G567.72, CAN.G574.11, CAN.G574.13, CAN.G574.14, CAN.G574.6, CAN.G574.9, CAN.G65.135, CAN.G656.29, CAN.G656.30, CAN.G674.1, CAN.G689.17, CAN.G689.19, CAN.G845.37, CAN.G866.41

Copper cation channel (6):
CAN.G1307.4, CAN.G137.55, CAN.G1101.5, CAN.G1267.2, CAN.G502.12, CAN.G65.51

Magnesium cation transporter (1):
CAN.G900.40

Calcium-dependent anion channel (1):
CAN.G1668.6

MCU calcium uniporter complex (6):
CAN.G1126.8, CAN.G187.9, CAN.G497.2, CAN.G874.56, CAN.G93.26, CAN.G93.27

Fluoride anion export channel (1):
CAN.G134.189

Mechanosensitive ion channel (1):
CAN.G956.11

VIC superfamily (44):
CAN.G531.13, CAN.G713.10, CAN.G248.4, CAN.G257.33, CAN.G337.12, CAN.G584.42, CAN.G492.35, CAN.G105.26, CAN.G986.16, CAN.G1472.4, CAN.G551.44, CAN.G363.31, CAN.G222.68, CAN.G986.17, CAN.G631.42, CAN.G206.196, CAN.G1280.45, CAN.G366.5, CAN.G694.46, CAN.G98.16, CAN.G626.12, CAN.G196.3, CAN.G480.9, CAN.G407.69, CAN.G407.68,
CAN.G733.13, CAN.G1048.2, CAN.G798.14, CAN.G1441.3, CAN.G637.15, CAN.G637.40, CAN.G638.24, CAN.G1110.42, CAN.G247.9, CAN.G1891.13, CAN.G108.43, CAN.G160.63, CAN.G702.41, CAN.G1669.1, CAN.G206.40, CAN.G239.2, CAN.G781.36, CAN.G4601.1, CAN.G310.4

CorA family (13):
CAN.G1636.1, CAN.G171.7, CAN.G185.12, CAN.G1932.5, CAN.G2018.1, CAN.G22.50, CAN.G537.3, CAN.G606.67, CAN.G638.74, CAN.G644.47, CAN.G707.2, CAN.G798.32, CAN.G908.9

AMT family (8):
CAN.G134.102, CAN.G153.16, CAN.G354.68, CAN.G4.38, CAN.G4.39, CAN.G605.4, CAN.G823.8, CAN.G98.26

Mechanosensitive ion channel (8):
CAN.G401.14, CAN.G42.12, CAN.G1.73, CAN.G91.14, CAN.G1344.15, CAN.G401.16, CAN.G475.31, CAN.G311.83

Mechanosensitive cation channel (2):
CAN.G354.50, CAN.G890.2

Calcium-permeable channel (14):
CAN.G1014.39, CAN.G1249.7, CAN.G1682.16, CAN.G179.7, CAN.G206.179, CAN.G23.20, CAN.G36.22, CAN.G3781.1, CAN.G416.8, CAN.G773.14, CAN.G890.36, CAN.G897.11, CAN.G962.2, CAN.G975.6

Chloride anion channel (1):
CAN.G399.13

Ligand-gated cation channel (29):
CAN.G1030.3, CAN.G846.9, CAN.G79.64, CAN.G1030.4, CAN.G1633.5, CAN.G1030.17, CAN.G186.10, CAN.G1633.12, CAN.G846.8, CAN.G308.2, CAN.G698.11, CAN.G1238.23, CAN.G308.1, CAN.G1633.10, CAN.G790.31, CAN.G1633.9, CAN.G1030.7, CAN.G790.27, CAN.G311.139, CAN.G1166.20, CAN.G1030.5, CAN.G846.10, CAN.G790.28, CAN.G1633.7, CAN.G1645.1,
CAN.G1633.8, CAN.G1633.11, CAN.G308.3, CAN.G1633.6

MapMan bin: Solute transport > channels
Identifier: 24.3
Parent bin: Solute transport
Child terms with annotated genes: Solute transport > channels > MIP family (49); Solute transport > channels > anion channel (SLAC) (6); Solute transport > channels > anion channel (QUAC/ALMT) (20); Solute transport > channels > copper cation channel (COPT) (6); Solute transport > channels > magnesium cation transporter (MMgT) (1); Solute transport > channels > calcium-dependent anion channel (Ca-ClC) (1); Solute transport > channels > MCU calcium uniporter complex (6); Solute transport > channels > fluoride anion export channel (FEX) (1); Solute transport > channels > mechanosensitive ion channel (Piezo) (1); Solute transport > channels > VIC superfamily (44); Solute transport > channels > CorA family (13); Solute transport > channels > AMT family (8); Solute transport > channels > mechanosensitive ion channel (MSL) (8); Solute transport > channels > mechanosensitive cation channel (MCA) (2); Solute transport > channels > calcium-permeable channel (OSCA) (14); Solute transport > channels > chloride anion channel (VCCN) (1); Solute transport > channels > ligand-gated cation channel (GLR) (29)
